EMBL GEMs Gordonia hirsuta DSM 44140 NBRC 16056: Aromatic Compounds Degradation, Toluene Pathway
Organism: Gordonia hirsuta DSM 44140 NBRC 16056
4 reactions and 1 gene.
The model file names no subsystems; reactions are grouped by the subsystem or pathway that their identifiers have in BiGG, VMH, KEGG or MetaCyc, so a group may be only a fragment of its pathway.

1. Catechol 2 3 dioxygenase, EC 1.13.11.2
   O2 + Catechol -> 2-Hydroxymuconate semialdehyde  (cytosol)

2. 2 Hydroxymuconate semialdehyde, EC 1.2.1.85
   H2O + Nicotinamide adenine dinucleotide + 2-Hydroxymuconate semialdehyde -> 3 H+ + Nicotinamide adenine dinucleotide - reduced + 2-Hydroxymuconate  (cytosol)

3. 4 oxalocrotonate tautomerase, EC 5.3.2.6
   2-Hydroxymuconate <-> 4-oxalocrotonate  (cytosol)

4. 4 oxalocrotonate decarboxylase
   H+ + 4-oxalocrotonate -> CO2 + 2-Oxopent-4-enoate  (cytosol)
   Genes: WP_029759808.1